Organism: Zostera marina
Source: MapMan bin assignment (PLAZA 5.0)

Genes assigned to this bin (1):
- Zosma01g39250

MapMan bin: Photosynthesis > photophosphorylation > photosystem II > photosynthetic acclimation > non-photochemical quenching (NPQ) > qH-type antenna quenching > NPQ-regulatory protein (ROQH1)
Identifier: 1.1.1.5.3.2.3
Parent bin: Photosynthesis > photophosphorylation > photosystem II > photosynthetic acclimation > non-photochemical quenching (NPQ) > qH-type antenna quenching
